Pantothenate and CoA biosynthesis in Enterobacter quasimori
Subsystem of 2838947.3 (emmamglass/ProbioticsAndWomensHealth), a genome-scale metabolic model of Enterobacter quasimori. It holds 16 reactions and 28 genes.
The model file names no subsystems; reactions are grouped by the subsystem or pathway that their identifiers have in BiGG, VMH, KEGG or MetaCyc, so a group may be only a fragment of its pathway.
The model names genes by KEGG entries, such as ern:BFV67_05285. These are probably homologs, not this organism's own genes.

1. (R)-Pantoate:NADP+ 2-oxidoreductase (rxn37906_c), EC 1.1.1.169
   NADP + Pantoate ⇌ NADPH + 2-Dehydropantoate + H+  (cytosol)
   Genes: ern:BFV67_05285 or sdz:Asd1617_00381 or eas:Entas_0925 or fsi:Flexsi_1853

2. 3-CH3-2-OXOBUTANOATE-OH-CH3-XFER-RXN (rxn30578_c), EC 2.1.2.11
   H2O + 3-Methyl-2-oxobutanoate + 5-10-Methylenetetrahydrofolate ⇌ Tetrahydrofolate + 2-Dehydropantoate  (cytosol)
   Genes: echg:FY206_04585

3. Acetolactate Synthase (rxn33164_c), EC 2.2.1.6
   2 Pyruvate + H+ → ALCTT + CO2  (cytosol)
   Genes: enx:NI40_021525 or msa:Mycsm_04004 or eclz:LI64_03685 or rub:GBA63_11955 or ecle:ECNIH2_04530 or ebg:FAI37_06485 or eau:DI57_18320 or enx:NI40_021520 or eclz:LI64_17525 or lni:CWR52_06590

4. 2,3-Dihydroxy-3-Methylbutanoate:Nadp+ Oxidoreductase (Isomerizing) (rxn33637_c), EC 1.1.1.86
   NADPH + H+ + ALCTT ⇌ 2,3-Dihydroxy-isovalerate + NADP  (cytosol)
   Genes: lee:DVA44_22885

5. 2,3-Dihydroxy-3-methylbutanoate hydro-lyase (rxn32553_c), EC 4.2.1.9
   2,3-Dihydroxy-isovalerate → H2O + 3-Methyl-2-oxobutanoate  (cytosol)
   Genes: ebg:FAI37_07510

6. ATP:pantothenate 4'-phosphotransferase (rxn02128_c), EC 2.7.1.33, 2.7.1.34
   Pantetheine + ATP ⇌ Phosphopantetheine + ADP + H+  (cytosol)
   Genes: eas:Entas_0211

7. [Acyl-carrier-protein] 4'-pantetheine-phosphohydrolase (rxn06022_c), EC 3.1.4.14
   H2O + ACP ⇌ Phosphopantetheine + apo-ACP + 2 H+  (cytosol)
   Genes: eau:DI57_13840

8. Pantetheine-Phosphate Adenylyltransferase (rxn32643_c), EC 2.7.7.3
   ATP + Phosphopantetheine → PPi + Dephospho-CoA  (cytosol)
   Genes: eau:DI57_17945

9. Dephospho-Coa Kinase (rxn33067_c), EC 2.7.1.24
   ATP + Dephospho-CoA → ADP + CoA + H+  (cytosol)
   Genes: asu:Asuc_0609 or eau:DI57_14865

10. Dephospho-CoA nucleotidohydrolase (rxn02176_c), EC 3.6.1.9
   H2O + Dephospho-CoA ⇌ AMP + 2 H+ + Phosphopantetheine  (cytosol)
   Genes: ebg:FAI37_11270

11. CoA:apo-[acyl-carrier-protein] pantetheinephosphotransferase (rxn06023_c), EC 2.7.8.-, 2.7.8.7
   apo-ACP + CoA ⇌ Adenosine 3-5-bisphosphate + ACP  (cytosol)
   Genes: orb:IPMB12_02670 or eclz:LI64_20485 or ecls:LI67_018075 or ahg:AHOG_18560

12. ATP:pantothenate 4'-phosphotransferase (rxn03047_c), EC 2.7.1.33
   N-Pantothenoylcysteine + ATP ⇌ ADP + H+ + (R)-4'-Phosphopantothenoyl-L-cysteine  (cytosol)
   Genes: eas:Entas_0211

13. N-[(R)-4'-Phosphopantothenoyl]-L-cysteine carboxy-lyase (rxn02341_c), EC 4.1.1.36
   (R)-4'-Phosphopantothenoyl-L-cysteine + H+ → CO2 + Phosphopantetheine  (cytosol)
   Genes: ecln:ECNIH4_00700

14. ATP:pantothenate 4-phosphotransferase (R03018_c)
   PAN [extracellular] + H2O [cytosol] + ATP [cytosol] → ADP [cytosol] + Phosphate [cytosol] + H+ [cytosol] + PAN [cytosol]

15. ATP:pantothenate 4'-phosphotransferase (rxn12510_c), EC 2.7.1.33
   PAN + ATP ⇌ ADP + H+ + 4-phosphopantothenate  (cytosol)
   Genes: eas:Entas_0211

16. (R)-4'-Phosphopantothenate:L-Cysteine Ligase (rxn09177_c), EC 6.3.2.5
   4-phosphopantothenate + CTP + L-Cysteine → PPi + CMP + 2 H+ + (R)-4'-Phosphopantothenoyl-L-cysteine  (cytosol)
   Genes: ecln:ECNIH4_00700